# Citrate cycle (TCA cycle) - Oceanidesulfovibrio marinus
KEGG pathway dms00020
Organism: Oceanidesulfovibrio marinus (Prokaryotes > Bacteria > Thermodesulfobacteriota > Oceanidesulfovibrio)
The steps and any description are KEGG's general ones. This genome's genes are matched to them by orthology.
Class: Metabolism > Carbohydrate metabolism

The citrate cycle (TCA cycle, Krebs cycle) is an important aerobic pathway for the final steps of the oxidation of carbohydrates and fatty acids. The cycle starts with acetyl-CoA, the activated form of acetate, derived from glycolysis and pyruvate oxidation for carbohydrates and from beta oxidation of fatty acids. The two-carbon acetyl group in acetyl-CoA is transferred to the four-carbon compound of oxaloacetate to form the six-carbon compound of citrate. In a series of reactions two carbons in citrate are oxidized to CO2 and the reaction pathway supplies NADH for use in the oxidative phosphorylation and other metabolic processes. The pathway also supplies important precursor metabolites including 2-oxoglutarate. At the end of the cycle the remaining four-carbon part is transformed back to oxaloacetate. According to the genome sequence data, many organisms seem to lack genes for the full cycle, but contain genes for specific segments.

## Citrate cycle, first carbon oxidation, oxaloacetate => 2-oxoglutarate (module M00010, complete in this genome)
1) Oxaloacetate + Acetyl-CoA <=> Citrate. Citrate + CoA <=> Acetyl-CoA + H2O + Oxaloacetate (R00351, EC 2.3.3.1, 2.3.3.3). Catalysed by citrate synthase: E8L03_18340; citrate (Re)-synthase: E8L03_14670.
2) Citrate <=> Isocitrate. Citrate <=> cis-Aconitate + H2O (R01325, EC 4.2.1.3). Catalysed by aconitate hydratase: E8L03_09675. Then: Isocitrate <=> cis-Aconitate + H2O (R01900, EC 4.2.1.3). Catalysed by aconitate hydratase: E8L03_09675. Alternatively: Citrate <=> Isocitrate (R01324, EC 4.2.1.3). Catalysed by aconitate hydratase: E8L03_09675.
3) Isocitrate => 2-Oxoglutarate. Isocitrate + NADP+ <=> Oxalosuccinate + NADPH + H+ (R01899, EC 1.1.1.42). Catalysed by isocitrate dehydrogenase: E8L03_10170. Then: Oxalosuccinate <=> 2-Oxoglutarate + CO2 (R00268, EC 1.1.1.42). Catalysed by isocitrate dehydrogenase: E8L03_10170. Alternatively: Isocitrate + NADP+ <=> 2-Oxoglutarate + CO2 + NADPH + H+ (R00267, EC 1.1.1.42). Catalysed by isocitrate dehydrogenase: E8L03_10170.

## Citrate cycle (TCA cycle, Krebs cycle) (module M00009, partly present)
1) Acetyl-CoA + Oxaloacetate <=> Citrate. Reaction R00351 (E8L03_18340, E8L03_14670), as in step 1 of module M00010.
2) Citrate <=> Isocitrate. Reaction R01325 (E8L03_09675), as in step 2 of module M00010. Then: Reaction R01900 (E8L03_09675), as in step 2 of module M00010. Alternatively: Reaction R01324 (E8L03_09675), as in step 2 of module M00010.
3) Isocitrate => 2-Oxoglutarate. Reaction R01899 (E8L03_10170), as in step 3 of module M00010. Then: Reaction R00268 (E8L03_10170), as in step 3 of module M00010. Alternatively: Reaction R00267 (E8L03_10170), as in step 3 of module M00010.
4) 2-Oxoglutarate + Enzyme N6-(lipoyl)lysine => [Dihydrolipoyllysine-residue succinyltransferase] S-succinyldihydrolipoyllysine. Reaction R00621 then R03316 or R01700. No gene is listed for this step.
5) [Dihydrolipoyllysine-residue succinyltransferase] S-succinyldihydrolipoyllysine <=> Succinyl-CoA + Enzyme N6-(dihydrolipoyl)lysine. Reaction R02570. No gene is listed for this step.
6) Enzyme N6-(dihydrolipoyl)lysine <=> Enzyme N6-(lipoyl)lysine. Enzyme N6-(dihydrolipoyl)lysine + NAD+ <=> Enzyme N6-(lipoyl)lysine + NADH + H+ (R07618, EC 1.8.1.4). Catalysed by dihydrolipoyl dehydrogenase: E8L03_06070.
  Alternative to steps 4-5: 2-Oxoglutarate <=> Succinyl-CoA. 2 Reduced ferredoxin + Succinyl-CoA + CO2 + 2 H+ <=> 2 Oxidized ferredoxin + 2-Oxoglutarate + CoA (R01197, EC 1.2.7.11, 1.2.7.3). Catalysed by 2-oxoglutarate/2-oxoacid ferredoxin oxidoreductase subunit alpha: E8L03_01995, E8L03_02040, vorB (E8L03_11450), vorB (E8L03_14255); 2-oxoglutarate/2-oxoacid ferredoxin oxidoreductase subunit beta: E8L03_02000, E8L03_02035, E8L03_11455, E8L03_14250; 2-oxoglutarate ferredoxin oxidoreductase subunit delta: E8L03_02045, E8L03_11445, E8L03_14260; 2-oxoglutarate ferredoxin oxidoreductase subunit gamma: E8L03_02030, E8L03_11460, E8L03_14245.
7) Succinyl-CoA <=> Succinate. ATP + Succinate + CoA <=> ADP + Orthophosphate + Succinyl-CoA (R00405, EC 6.2.1.5). Catalysed by succinyl-CoA synthetase alpha subunit: sucD (E8L03_02020), E8L03_13230; succinyl-CoA synthetase beta subunit: E8L03_13225.
8) Succinate <=> Fumarate. Quinone + Succinate <=> Hydroquinone + Fumarate (R02164, EC 1.3.5.1). Catalysed by succinate dehydrogenase flavoprotein subunit: E8L03_11955, E8L03_12265; succinate dehydrogenase iron-sulfur subunit: E8L03_11960, E8L03_12270; succinate dehydrogenase subunit C: E8L03_12260, E8L03_11950.
9) Fumarate <=> (S)-Malate. (S)-Malate <=> Fumarate + H2O (R01082, EC 4.2.1.2). Catalysed by fumarate hydratase subunit alpha: E8L03_11965, E8L03_12275; fumarate hydratase subunit beta: E8L03_11970, E8L03_12280.
10) (S)-Malate => Oxaloacetate. Reaction R00342 or R00361. No gene is listed for this step.

## Further reactions
  Pyruvate <=> Acetyl-CoA. 2 Reduced ferredoxin + Acetyl-CoA + CO2 + 2 H+ <=> 2 Oxidized ferredoxin + Pyruvate + CoA (R01196, EC 1.2.7.1, 1.2.7.11). Catalysed by 2-oxoglutarate/2-oxoacid ferredoxin oxidoreductase subunit alpha: E8L03_01995, E8L03_02040, vorB; 2-oxoglutarate/2-oxoacid ferredoxin oxidoreductase subunit beta: E8L03_02000, E8L03_02035, E8L03_11455, E8L03_14250; pyruvate-ferredoxin/flavodoxin oxidoreductase: nifJ (E8L03_01550).
  Oxaloacetate => Phosphoenolpyruvate. ATP + Oxaloacetate <=> ADP + Phosphoenolpyruvate + CO2 (R00341, EC 4.1.1.49). Catalysed by phosphoenolpyruvate carboxykinase (ATP): E8L03_05660.
  Pyruvate => Oxaloacetate. ATP + Pyruvate + HCO3- <=> ADP + Orthophosphate + Oxaloacetate (R00344, EC 6.4.1.1). Catalysed by pyruvate carboxylase: E8L03_04525.

## Modules complete in this genome
  Citrate cycle, first carbon oxidation, oxaloacetate => 2-oxoglutarate (M00010)
  Gluconeogenesis, oxaloacetate => fructose-6P (M00003)
  Pyruvate oxidation, pyruvate => acetyl-CoA (M00307)
